DNA strand Elongation

Organism: Arachis ipaensis
Source: Plant Reactome R-AIP-9675823; GO: DNA strand elongation involved in DNA replication (GO:0006271)

Inferred computationally, by protein orthology, from the curated rice pathway; names of forms and residue numbers follow that pathway's proteins.

Part of: Synthesis of DNA
Sub-pathways:
- Lagging strand synthesis
- Leading strand synthesis

Participating genes (sub-pathways included) (14): Araip.2A6VZ, Araip.37CVJ, Araip.5NM7A, Araip.99G08, Araip.9J07S, Araip.A8RDR, Araip.AQ3AY, Araip.CER5U, Araip.ECF7H, Araip.EG0JS, Araip.F90HQ, Araip.GZK3F, Araip.H4E0W, Araip.HS28J